Pentose phosphate pathway in Alteracholeplasma palmae J233

Class: Carbohydrate degradation. Proteins placed by automatic annotation (unreviewed entries).

Other members. Genes: zwf (BN85405680, U4KPH4)
